One subsystem of Minicystis-rosea (paromita98/RECONSTRUCTION-OF-GENOME-SCALE-METABOLIC-MODEL), a genome-scale metabolic model of Minicystis rosea: 9 reactions and 11 genes.

1. benzoylformate carboxy-lyase (benzaldehyde-forming), EC 4.1.1.7
   H+ + Benzoylformate => CO2 + Benzaldehyde  (cytosol)
   Genes: NZ_CP016211_1_77865_76303

2. Benzaldehyde:NAD+ oxidoreductase, EC 1.2.1.29
   H2O + NAD + Benzaldehyde <=> 2 H+ + NADH + Benzoate  (cytosol)
   Genes: NZ_CP016211_1_15517310_15515865 or NZ_CP016211_1_2927564_2926212 or NZ_CP016211_1_3965251_3966504 or NZ_CP016211_1_6107717_6108952 or NZ_CP016211_1_6728974_6727532

3. D-4-Hydroxyphenylglycine:2-oxoglutarate aminotransferase, EC 2.6.1.72
   2-Oxoglutarate + D-4-Hydroxyphenylglycine <=> L-Glutamate + 4-Hydroxybenzoylformate  (cytosol)

4. 4-Hydroxybenzoylformate carboxy-lyase, EC 4.1.1.7
   H+ + 4-Hydroxybenzoylformate => CO2 + p-Hydroxybenzaldehyde  (cytosol)
   Genes: NZ_CP016211_1_77865_76303

5. 4-hydroxybenzaldehyde:NAD+ oxidoreductase, EC 1.2.1.28
   H2O + NAD + p-Hydroxybenzaldehyde <=> 2 H+ + NADH + 4-Hydroxybenzoate  (cytosol)
   Genes: NZ_CP016211_1_13020387_13018873 or NZ_CP016211_1_15517310_15515865 or NZ_CP016211_1_6107594_6108952 or NZ_CP016211_1_6728941_6727532

6. p-Methylbenzaldehyde:NADP+ oxidoreductase, EC 1.2.1.7
   H2O + NADP + p-Tolualdehyde <=> 2 H+ + NADPH + Toluate  (cytosol)
   Genes: NZ_CP016211_1_15299171_15297720 or NZ_CP016211_1_15517310_15515865 or NZ_CP016211_1_2847143_2848453 or NZ_CP016211_1_3965251_3966504 or NZ_CP016211_1_6107594_6108952

7. rxn03934, EC 1.2.1.7
   H2O + NADP + o-Tolualdehyde <=> 2 H+ + NADPH + o-Toluate  (cytosol)
   Genes: NZ_CP016211_1_15299171_15297720 or NZ_CP016211_1_15517310_15515865 or NZ_CP016211_1_2847143_2848453 or NZ_CP016211_1_3965251_3966504 or NZ_CP016211_1_6107594_6108952

8. rxn03935, EC 1.2.1.7
   H2O + NADP + m-Tolualdehyde <=> 2 H+ + NADPH + m-toluate  (cytosol)
   Genes: NZ_CP016211_1_15299171_15297720 or NZ_CP016211_1_15517310_15515865 or NZ_CP016211_1_2847143_2848453 or NZ_CP016211_1_3965251_3966504 or NZ_CP016211_1_6107594_6108952

9. 3-hydroxybenzaldehyde:NAD+ oxidoreductase, EC 1.2.1.28
   H2O + NAD + 3-Hydroxybenzaldehyde <=> 2 H+ + NADH + 3-Hydroxybenzoate  (cytosol)
   Genes: NZ_CP016211_1_13020387_13018873 or NZ_CP016211_1_15517310_15515865 or NZ_CP016211_1_6107594_6108952 or NZ_CP016211_1_6728941_6727532

Subsystem: D-phenylglycine degradation